# Solute transport > carrier-mediated transport > MOP superfamily > lipid-linked oligosaccharide transporter (RFT)

Organism: Sequoiadendron giganteum
Source: MapMan bin assignment (PLAZA 5.0)

Genes assigned to this bin (4):
SEGI_08016, SEGI_20056, SEGI_20600, SEGI_28281

Identifier: 24.2.4.2
Parent bin: Solute transport > carrier-mediated transport > MOP superfamily
